Nitrogen metabolism - Butyricimonas faecalis
KEGG pathway buy00910
Organism: Butyricimonas faecalis (Prokaryotes > Bacteria > Bacteroidota > Butyricimonas)
The steps and any description are KEGG's general ones. This genome's genes are matched to them by orthology.
Class: Metabolism > Energy metabolism

## Reactions
  Carbamoyl phosphate => Carbamate. ATP + Carbamate <=> ADP + Carbamoyl phosphate (R01395, EC 2.7.2.2). Catalysed by carbamate kinase: D8S85_18560.
  Ammonia => L-Glutamine. ATP + L-Glutamate + Ammonia <=> ADP + Orthophosphate + L-Glutamine (R00253, EC 6.3.1.2). Catalysed by glutamine synthetase: D8S85_06885, D8S85_18125.
  L-Glutamate <=> Ammonia. L-Glutamate + NADP+ + H2O <=> 2-Oxoglutarate + Ammonia + NADPH + H+ (R00248, EC 1.4.1.13, 1.4.1.4). Catalysed by glutamate dehydrogenase (NADP+): D8S85_11795; glutamate synthase (NADPH) small chain: D8S85_00750.
  L-Glutamine => L-Glutamate. 2 L-Glutamate + NADP+ <=> L-Glutamine + 2-Oxoglutarate + NADPH + H+ (R00114, EC 1.4.1.13). Catalysed by glutamate synthase (NADPH) small chain: D8S85_00750.
  Hydroxylamine => Ammonia. Ammonia + NAD+ + H2O <=> Hydroxylamine + NADH + H+ (R00143, EC 1.7.99.1). Catalysed by hydroxylamine reductase: D8S85_20075.
  2-Nitropropane => Nitrite. Ethylnitronate + Oxygen + Reduced FMN <=> Acetaldehyde + Nitrite + FMN + H2O (R00025, EC 1.13.12.16). Catalysed by nitronate monooxygenase: D8S85_04995.
